Novobiocin biosynthesis - Fictibacillus enclensis
KEGG pathway fec00401
Organism: Fictibacillus enclensis (Prokaryotes > Bacteria > Bacilli > Fictibacillus)
Derived from the reference map by orthology, which does not show that the pathway is active here.
Only part of this genome's gene assignments is listed here.
Class: Metabolism > Biosynthesis of other secondary metabolites

[Reactions]
- L-Tyrosine <=> 3-(4-Hydroxyphenyl)pyruvate. L-Tyrosine + 2-Oxoglutarate <=> 3-(4-Hydroxyphenyl)pyruvate + L-Glutamate (R00734, EC 2.6.1.1, 2.6.1.9). Catalysed by aspartate aminotransferase: QNH15_14190; histidinol-phosphate aminotransferase: hisC (QNH15_14310).
